MapMan bin: Cell wall organisation > cell wall proteins > hydroxyproline-rich glycoprotein activities > extensin activities > extensin glycosylation > extensin serine O-alpha-galactosyltransferase
Species: Aquilegia oxysepala
Database: MapMan bin assignment (PLAZA 5.0)
Identifier: 21.4.1.3.3.1
Parent bin: Cell wall organisation > cell wall proteins > hydroxyproline-rich glycoprotein activities > extensin activities > extensin glycosylation

Genes assigned to this bin (1):
- Aqoxy5G03586
